# Cell division > DNA replication > initiation > MCM8-9 auxiliary DNA helicase complex > auxiliary factor *(HROB)

Organism: Solanum tuberosum
Source: MapMan bin assignment (Mercator4 v7, UniTato)

Genes assigned to this bin (1):
- Soltu.DM.03G033080

Identifier: 12.1.2.2.3
Parent bin: Cell division > DNA replication > initiation > MCM8-9 auxiliary DNA helicase complex
